# Amino acid metabolism > amino acid degradation > arginine > urease accessory protein activities > urease accessory protein (ureF)

Organism: Marchantia polymorpha
Source: MapMan bin assignment (MapMan store resource 538)

Genes assigned to this bin (1):
- mapoly0075s0047

Identifier: 4.6.1.3.2
Parent bin: Amino acid metabolism > amino acid degradation > arginine > urease accessory protein activities
